Transferases: transferring phosphorus-containing groups (EC 2.7) in the metabolic network rhea_ENTFA of Enterococcus faecalis (strain ATCC 700802 / V583)

- glutamate 5-kinase: ADP + L-glutamyl 5-phosphate <=> ATP + L-glutamate [generic compartment 1]. Genes: EF_0038. EC 2.7.2.11
- hydroxyethylthiazole kinase: ADP + H(+) + 4-methyl-5-(2-phosphooxyethyl)-thiazole <=> ATP + 5-(2-hydroxyethyl)-4-methylthiazole [generic compartment 1]. Genes: EF_2777. EC 2.7.1.50
- homoserine kinase: ADP + O-phospho-L-homoserine + H(+) <=> ATP + L-homoserine [generic compartment 1]. Genes: EF_2420. EC 2.7.1.39
- NAD(+) kinase: ADP + NADP(+) + H(+) <=> NAD(+) + ATP [generic compartment 1]. Genes: EF_2670. EC 2.7.1.23
- pantothenate kinase: ADP + H(+) + (R)-4'-phosphopantothenate <=> ATP + (R)-pantothenate [generic compartment 1]. Genes: EF_0168. EC 2.7.1.33
- shikimate kinase: ADP + 3-phosphoshikimate + H(+) <=> ATP + shikimate [generic compartment 1]. Genes: EF_1567. EC 2.7.1.71
- thymidine kinase: ADP + H(+) + dTMP <=> ATP + thymidine [generic compartment 1]. Genes: EF_2555. EC 2.7.1.21
- carbamate kinase: hydrogencarbonate + ATP + NH4(+) <=> ADP + carbamoyl phosphate + H(+) + H2O [generic compartment 1]. Genes: EF_0106 or EF_0386. EC 2.7.2.2
- 4-(cytidine 5'-diphospho)-2-C-methyl-D-erythritol kinase: ADP + 4-CDP-2-C-methyl-D-erythritol 2-phosphate + H(+) <=> ATP + 4-CDP-2-C-methyl-D-erythritol [generic compartment 1]. Genes: EF_0051. EC 2.7.1.148
- holo-[acyl-carrier-protein] synthase: holo-[ACP] + adenosine 3',5'-bisphosphate <=> apo-[ACP] + CoA [generic compartment 1]. Genes: EF_0848. EC 2.7.8.7
- CCA tRNA nucleotidyltransferase: a tRNA precursor + 2 CTP + ATP <=> a tRNA with a 3' CCA end + 3 diphosphate [generic compartment 1]. Genes: EF_1558. EC 2.7.7.72
- DNA-directed RNA polymerase: RNA(n) + a ribonucleoside 5'-triphosphate <=> diphosphate + RNA(n+1) [generic compartment 1]. Genes: EF_0233 or EF_3238 or EF_3237 or EF_2923 or EF_3126. EC 2.7.7.6
- polyribonucleotide nucleotidyltransferase: RNA(n) + a ribonucleoside 5'-diphosphate <=> RNA(n+1) + phosphate [generic compartment 1]. Genes: EF_3064. EC 2.7.7.8
- phosphoenolpyruvate--protein phosphotransferase: L-histidyl-[protein] + phosphoenolpyruvate <=> N(pros)-phospho-L-histidyl-[protein] + pyruvate [generic compartment 1]. Genes: EF_0710. EC 2.7.3.9
- [pyruvate, phosphate dikinase] kinase: N(tele)-phospho-L-histidyl/L-threonyl-[pyruvate, phosphate dikinase] + ADP <=> N(tele)-phospho-L-histidyl/O-phospho-L-threonyl-[pyruvate, phosphate dikinase] + AMP [generic compartment 1]. Genes: EF_1026 or EF_2419. EC 2.7.11.32
- ([Pyruvate, phosphate dikinase] phosphate) phosphotransferase: N(tele)-phospho-L-histidyl/L-threonyl-[pyruvate, phosphate dikinase] + diphosphate <=> N(tele)-phospho-L-histidyl/O-phospho-L-threonyl-[pyruvate, phosphate dikinase] + phosphate [generic compartment 1]. Genes: EF_1026 or EF_2419. EC 2.7.4.27
- aminoglycoside 2''-phosphotransferase: GDP + a gentamycin 2''-phosphate <=> GTP + a gentamycin [generic compartment 1]. Genes: EF_A0061. EC 2.7.1.190
- guanylate kinase: GMP + ATP <=> GDP + ADP [generic compartment 1]. Genes: EF_3127. EC 2.7.4.8
- nicotinate-nucleotide adenylyltransferase: deamido-NAD(+) + diphosphate <=> nicotinate beta-D-ribonucleotide + ATP + H(+) [generic compartment 1]. Genes: EF_2871. EC 2.7.7.18
- UMP kinase: UDP + ADP <=> UMP + ATP [generic compartment 1]. Genes: EF_2396. EC 2.7.4.22
- ribose-phosphate diphosphokinase: alpha-D-ribofuranose 5-phosphate + ATP <=> 5-phospho-alpha-D-ribose 1-diphosphate + AMP + 3 H(+) [generic compartment 1]. Genes: EF_2073 or EF_3163. EC 2.7.6.1
- pantetheine-phosphate adenylyltransferase: 3'-dephospho-CoA + diphosphate <=> ATP + H(+) + (R)-4'-phosphopantetheine [generic compartment 1]. Genes: EF_2451. EC 2.7.7.3
- (d)CMP kinase: CDP + ADP <=> CMP + ATP [generic compartment 1]. Genes: EF_1547. EC 2.7.4.25
- dephospho-CoA kinase: 3'-dephospho-CoA + ATP <=> ADP + CoA + H(+) [generic compartment 1]. Genes: EF_0880. EC 2.7.1.24
- phosphoglycerate kinase: (2R)-3-phospho-glyceroyl phosphate + ADP <=> ATP + (2R)-3-phosphoglycerate [generic compartment 1]. Genes: EF_1963. EC 2.7.2.3
- glycerol kinase: ADP + sn-glycerol 3-phosphate + H(+) <=> ATP + glycerol [generic compartment 1]. Genes: EF_1929. EC 2.7.1.30
- UDP-N-acetylglucosamine diphosphorylase: UTP + N-acetyl-alpha-D-glucosamine 1-phosphate + H(+) <=> diphosphate + UDP-N-acetyl-alpha-D-glucosamine [generic compartment 1]. Genes: EF_0059. EC 2.7.7.23
- phospho-N-acetylmuramoyl-pentapeptide-transferase: UMP + Mur2Ac(oyl-L-Ala-gamma-D-Glu-L-Lys-D-Ala-D-Ala)-di-trans,octa-cis-undecaprenyl diphosphate <=> di-trans,octa-cis-undecaprenyl phosphate + UDP-N-acetyl-alpha-D-muramoyl-L-alanyl-gamma-D-glutamyl-L-lysyl-D-alanyl-D-alanine [generic compartment 1]. Genes: EF_0992. EC 2.7.8.13
- tagatose-6-phosphate kinase: D-tagatofuranose 6-phosphate + ATP <=> ADP + D-tagatofuranose 1,6-bisphosphate + H(+) [generic compartment 1]. Genes: EF_1806. EC 2.7.1.144
- 6-phosphofructokinase: beta-D-fructose 6-phosphate + ATP <=> ADP + beta-D-fructose 1,6-bisphosphate + H(+) [generic compartment 1]. Genes: EF_1045. EC 2.7.1.11
- UDP-glucose--hexose-1-phosphate uridylyltransferase: UDP-alpha-D-galactose + alpha-D-glucose 1-phosphate <=> UDP-alpha-D-glucose + alpha-D-galactose 1-phosphate [generic compartment 1]. Genes: EF_1071. EC 2.7.7.12
- rhamnulokinase: ADP + L-rhamnulose 1-phosphate + H(+) <=> L-rhamnulose + ATP [generic compartment 1]. Genes: EF_0433. EC 2.7.1.5
- galactokinase: ADP + alpha-D-galactose 1-phosphate + H(+) <=> alpha-D-galactose + ATP [generic compartment 1]. Genes: EF_1069. EC 2.7.1.6
- acetate kinase: ADP + acetyl phosphate <=> ATP + acetate [generic compartment 1]. Genes: EF_1983. EC 2.7.2.1
- adenylate kinase: 2 ADP <=> AMP + ATP [generic compartment 1]. Genes: EF_0228. EC 2.7.4.3
- butyrate kinase: ADP + butanoyl phosphate <=> ATP + butanoate [generic compartment 1]. Genes: EF_1662. EC 2.7.2.7
- (d)CMP kinase: ADP + dCDP <=> ATP + dCMP [generic compartment 1]. Genes: EF_1547. EC 2.7.4.25
- dTMP kinase: ADP + dTDP <=> ATP + dTMP [generic compartment 1]. Genes: EF_2764. EC 2.7.4.9
